EMBL GEMs Pseudoxanthomonas suwonensis J1: Glucan Metabolism
Organism: Pseudoxanthomonas suwonensis J1
5 reactions and 4 genes.
The model file names no subsystems; reactions are grouped by the subsystem or pathway that their identifiers have in BiGG, VMH, KEGG or MetaCyc, so a group may be only a fragment of its pathway.

- 3 H2O + Beta-1,3/1,4-glucan (Barley, n=4, Glc beta1->3,4 Glc) -> 4 D-Glucose in the cytosol. Glucan hydrolysis by beta-1,4- and beta-1,3 glucosidase, encoded by WP_052631159.1 or WP_052633389.1 or WP_082112875.1.
- 5 H2O + Beta-1,3/1,4-glucan (Barley, n=6, Glc beta1->3,4 Glc) -> 6 D-Glucose in the cytosol. Glucan hydrolysis by beta-1,4- and beta-1,3 glucosidase, encoded by WP_052631159.1 or WP_052633389.1 or WP_082112875.1.
- 249 H2O + Beta-1,3/1,4-glucan (Barley, n=1500, Glc beta1->3,4 Glc) -> 250 Beta-1,3/1,4-glucan (Barley, n=6, Glc beta1->3,4 Glc) in the extracellular space. Glucan hydrolysis by beta-1,4- and beta-1,3 glucosidase, encoded by WP_052633160.1.
- 309 H2O + Beta-1,3/1,4-glucan (Barley, n=1500, Glc beta1->3,4 Glc) -> 180 Beta-1,3/1,4-glucan (Barley, n=4, Glc beta1->3,4 Glc) + 130 Beta-1,3/1,4-glucan (Barley, n=6, Glc beta1->3,4 Glc) in the extracellular space. Glucan hydrolysis by beta-1,4- and beta-1,3 glucosidase, encoded by WP_052633160.1.
- 374 H2O + Beta-1,3/1,4-glucan (Barley, n=1500, Glc beta1->3,4 Glc) -> 375 Beta-1,3/1,4-glucan (Barley, n=4, Glc beta1->3,4 Glc) in the extracellular space. Glucan hydrolysis by beta-1,4- and beta-1,3 glucosidase, encoded by WP_052633160.1.